Pyrimidine metabolism - Thiomicrospira aerophila
KEGG pathway tao00240
Organism: Thiomicrospira aerophila (Prokaryotes > Bacteria > other Gammaproteobacteria > Thiomicrospira)
Projected from a reference pathway through KEGG orthologs, so not all of it need apply to this organism.
Class: Metabolism > Nucleotide metabolism

[Pyrimidine deoxyribonucleotide biosynthesis, UDP => dTTP (module M00938, complete in this genome)]
1. UDP => dUDP. dUDP + Thioredoxin disulfide + H2O <=> Thioredoxin + UDP (R02018, EC 1.17.4.1). Catalysed by ribonucleoside-diphosphate reductase alpha chain: THIAE_02885; ribonucleoside-diphosphate reductase beta chain: THIAE_02880.
2. dUDP <=> dUTP. ATP + dUDP <=> ADP + dUTP (R02331, EC 2.7.4.6). Catalysed by nucleoside-diphosphate kinase: ndk (THIAE_01355).
3. dUTP => dUMP. dUTP + H2O <=> dUMP + Diphosphate (R02100, EC 3.6.1.23). Catalysed by dUTP diphosphatase: THIAE_01645.
4. dUMP => dTMP. dUMP + 5,10-Methylenetetrahydrofolate <=> Dihydrofolate + dTMP (R02101, EC 2.1.1.45). Catalysed by thymidylate synthase: THIAE_08685.
5. dTMP => dTDP. ATP + dTMP <=> ADP + dTDP (R02094, EC 2.7.4.9). Catalysed by dTMP kinase: tmk (THIAE_03200).
6. dTDP <=> dTTP. ATP + dTDP <=> ADP + dTTP (R02093, EC 2.7.4.6). Catalysed by nucleoside-diphosphate kinase: ndk.

[Pyrimidine ribonucleotide biosynthesis, UMP => UDP/UTP,CDP/CTP (module M00052, complete in this genome)]
1. UMP <=> UDP. ATP + UMP <=> ADP + UDP (R00158, EC 2.7.4.22). Catalysed by uridylate kinase: THIAE_04025.
2. UDP <=> UTP. ATP + UDP <=> ADP + UTP (R00156, EC 2.7.4.6). Catalysed by nucleoside-diphosphate kinase: ndk.
3. UTP => CTP. ATP + UTP + Ammonia <=> ADP + Orthophosphate + CTP (R00571, EC 6.3.4.2). Catalysed by CTP synthase: pyrG (THIAE_05445). Alternatively: ATP + UTP + L-Glutamine + H2O <=> ADP + Orthophosphate + CTP + L-Glutamate (R00573, EC 6.3.4.2). Catalysed by CTP synthase: pyrG.
4. CTP <=> CDP. ATP + CDP <=> ADP + CTP (R00570, EC 2.7.4.6). Catalysed by nucleoside-diphosphate kinase: ndk.

[Deoxyribonucleotide biosynthesis, ADP/GDP/CDP/UDP => dATP/dGTP/dCTP/dUTP (module M00053, complete in this genome)]
1. ADP => dADP. dADP + Thioredoxin disulfide + H2O <=> Thioredoxin + ADP (R02017, EC 1.17.4.1). Catalysed by ribonucleoside-diphosphate reductase alpha chain: THIAE_02885; ribonucleoside-diphosphate reductase beta chain: THIAE_02880.
2. dADP => dATP. ATP + dADP <=> ADP + dATP (R01137, EC 2.7.4.6). Catalysed by nucleoside-diphosphate kinase: ndk.
3. New starting compound: GDP => dGDP. dGDP + Thioredoxin disulfide + H2O <=> GDP + Thioredoxin (R02019, EC 1.17.4.1). Catalysed by ribonucleoside-diphosphate reductase alpha chain: THIAE_02885; ribonucleoside-diphosphate reductase beta chain: THIAE_02880.
4. dGDP => dGTP. ATP + dGDP <=> ADP + dGTP (R01857, EC 2.7.4.6). Catalysed by nucleoside-diphosphate kinase: ndk.
5. New starting compound: CDP => dCDP. dCDP + Thioredoxin disulfide + H2O <=> Thioredoxin + CDP (R02024, EC 1.17.4.1). Catalysed by ribonucleoside-diphosphate reductase alpha chain: THIAE_02885; ribonucleoside-diphosphate reductase beta chain: THIAE_02880.
6. dCDP <=> dCTP. ATP + dCDP <=> ADP + dCTP (R02326, EC 2.7.4.6). Catalysed by nucleoside-diphosphate kinase: ndk.
7. New starting compound: UDP => dUDP. Reaction R02018 (THIAE_02885, THIAE_02880), as in step 1 of module M00938.
8. dUDP <=> dUTP. Reaction R02331 (ndk), as in step 2 of module M00938.

[De novo pyrimidine biosynthesis, glutamine (+ PRPP) => UMP (module M00051, partly present)]
1. L-Glutamine => Carbamoyl phosphate. 2 ATP + L-Glutamine + HCO3- + H2O <=> 2 ADP + Orthophosphate + L-Glutamate + Carbamoyl phosphate (R00575, EC 6.3.5.5). Catalysed by carbamoyl-phosphate synthase large subunit: carB (THIAE_03645), THIAE_07330; carbamoyl-phosphate synthase small subunit: THIAE_03640.
2. Carbamoyl phosphate => N-Carbamoyl-L-aspartate. Carbamoyl phosphate + L-Aspartate <=> Orthophosphate + N-Carbamoyl-L-aspartate (R01397, EC 2.1.3.2). Catalysed by aspartate carbamoyltransferase catalytic subunit: pyrB (THIAE_01770).
3. N-Carbamoyl-L-aspartate <=> (S)-Dihydroorotate. (S)-Dihydroorotate + H2O <=> N-Carbamoyl-L-aspartate (R01993, EC 3.5.2.3). Catalysed by dihydroorotase: THIAE_01695, THIAE_01765, THIAE_02840.
4. (S)-Dihydroorotate <=> Orotate. (S)-Dihydroorotate + NAD+ <=> Orotate + H+ + NADH (R01869, EC 1.3.1.14). Catalysed by dihydroorotate dehydrogenase (NAD+) catalytic subunit: THIAE_01490.
5. Orotate + 5-Phospho-alpha-D-ribose 1-diphosphate <=> Orotidine 5'-phosphate. Orotidine 5'-phosphate + Diphosphate <=> Orotate + 5-Phospho-alpha-D-ribose 1-diphosphate (R01870, EC 2.4.2.10). Catalysed by orotate phosphoribosyltransferase: pyrE (THIAE_01615).
6. Orotidine 5'-phosphate => UMP. Orotidine 5'-phosphate <=> UMP + CO2 (R00965, EC 4.1.1.23). Catalysed by orotidine-5'-phosphate decarboxylase: THIAE_04915.

[Further reactions]
* Uracil => UMP. UMP + Diphosphate <=> Uracil + 5-Phospho-alpha-D-ribose 1-diphosphate (R00966, EC 2.4.2.9). Catalysed by pyrimidine operon attenuation protein / uracil phosphoribosyltransferase: THIAE_01775.
* UMP => Uridine. UMP + H2O <=> Uridine + Orthophosphate (R00963, EC 3.1.3.5). Catalysed by 5'/3'-nucleotidase: surE (THIAE_05420).
* UMP => Uracil. UMP + H2O <=> Uracil + D-Ribose 5-phosphate (R12955, EC 3.2.2.10). Catalysed by pyrimidine/purine-5'-nucleotide nucleosidase: THIAE_09415.
* Uridine <=> Uracil. Uridine + Orthophosphate <=> Uracil + alpha-D-Ribose 1-phosphate (R01876, EC 2.4.2.2). Catalysed by purine/pyrimidine-nucleoside phosphorylase: THIAE_07770.
* dUMP => dUDP. ATP + dUMP <=> ADP + dUDP (R02098, EC 2.7.4.9). Catalysed by dTMP kinase: tmk.
* dUMP => Deoxyuridine. dUMP + H2O <=> Deoxyuridine + Orthophosphate (R02102, EC 3.1.3.5). Catalysed by 5'/3'-nucleotidase: surE.
* dTMP => Thymidine. dTMP + H2O <=> Thymidine + Orthophosphate (R01569, EC 3.1.3.5). Catalysed by 5'/3'-nucleotidase: surE.
* dTMP => Thymine. dTMP + H2O <=> Thymine + 2-Deoxy-D-ribose 1-phosphate (R12956, EC 3.2.2.10). Catalysed by pyrimidine/purine-5'-nucleotide nucleosidase: THIAE_09415.
* Thymidine <=> Thymine + 2-Deoxy-D-ribose 1-phosphate. Thymidine + Orthophosphate <=> Thymine + 2-Deoxy-D-ribose 1-phosphate (R01570, EC 2.4.2.2). Catalysed by purine/pyrimidine-nucleoside phosphorylase: THIAE_07770.
* dTTP => dTMP. dTTP + H2O <=> dTMP + Diphosphate (R11323, EC 3.6.1.-). Catalysed by nucleoside triphosphate pyrophosphatase: THIAE_06575.
* UTP => UMP. UTP + H2O <=> UMP + Diphosphate (R00662, EC 3.6.1.-). Catalysed by nucleoside triphosphate pyrophosphatase: THIAE_06575.
* CTP => CMP. CTP + H2O <=> CMP + Diphosphate (R00515, EC 3.6.1.-). Catalysed by nucleoside triphosphate pyrophosphatase: THIAE_06575.
* CMP => Cytosine. CMP + H2O <=> Cytosine + D-Ribose 5-phosphate (R00510, EC 3.2.2.10). Catalysed by pyrimidine/purine-5'-nucleotide nucleosidase: THIAE_09415.
* Cytosine <=> Cytidine. Cytidine + Orthophosphate <=> Cytosine + alpha-D-Ribose 1-phosphate (R02296, EC 2.4.2.2). Catalysed by purine/pyrimidine-nucleoside phosphorylase: THIAE_07770.
* CMP => Cytidine. CMP + H2O <=> Cytidine + Orthophosphate (R00511, EC 3.1.3.5). Catalysed by 5'/3'-nucleotidase: surE.
* CMP <=> CDP. ATP + CMP <=> ADP + CDP (R00512, EC 2.7.4.25). Catalysed by CMP/dCMP kinase: cmk (THIAE_04895).
* dCMP => Deoxycytidine. dCMP + H2O <=> Deoxycytidine + Orthophosphate (R01664, EC 3.1.3.5). Catalysed by 5'/3'-nucleotidase: surE.
* dCMP <=> dCDP. ATP + dCMP <=> ADP + dCDP (R01665, EC 2.7.4.25). Catalysed by CMP/dCMP kinase: cmk.
* 2'-Deoxy-5-hydroxymethylcytidine-5'-diphosphate => 2'-Deoxy-5-hydroxymethylcytidine-5'-triphosphate. 2'-Deoxy-5-hydroxymethylcytidine-5'-diphosphate + ATP <=> 2'-Deoxy-5-hydroxymethylcytidine-5'-triphosphate + ADP (R00139, EC 2.7.4.6). Catalysed by nucleoside-diphosphate kinase: ndk.
* dCTP => dUTP. dCTP + H2O <=> dUTP + Ammonia (R02325, EC 3.5.4.13). Catalysed by dCTP deaminase: THIAE_06635.
* 3'-UMP => Uridine. 3'-UMP + H2O <=> Uridine + Orthophosphate (R01877, EC 3.1.3.6). Catalysed by 5'/3'-nucleotidase: surE.
* 3'-CMP => Cytidine. 3'-CMP + H2O <=> Cytidine + Orthophosphate (R02370, EC 3.1.3.6). Catalysed by 5'/3'-nucleotidase: surE.

[Compounds on the reference map, across all species]
UDP; DNA; RNA; CMP; CTP; L-Glutamine; UTP; Urea; beta-Alanine; UMP; Uracil; CDP; 5-Phospho-alpha-D-ribose 1-diphosphate; Carbamoyl phosphate; Thymine; Thymidine; 3-Oxopropanoate; dCMP; Orotate; Uridine; (S)-Dihydroorotate; dTDP; dTMP; dUMP; Cytosine; Malonate; 5,6-Dihydrouracil; N-Carbamoyl-L-aspartate; dCTP; dTTP; dUTP; Cytidine; Deoxyuridine; 2-Deoxy-D-ribose 1-phosphate; dCDP; Barbiturate; Deoxycytidine; 3',5'-Cyclic CMP; 3-Hydroxypropanoate; Orotidine 5'-phosphate; Pseudouridine 5'-phosphate; (R)-3-Amino-2-methylpropanoate; dUDP; 3'-UMP; Carbamate; Pseudouridine; Methylmalonate; 2',3'-Cyclic CMP; 2',3'-Cyclic UMP; 5-Methylcytosine; 3-Ureidopropionate; 5-Hydroxymethyldeoxycytidylate; 5-Methylbarbiturate; 3'-CMP; P1,P4-Bis(5'-uridyl) tetraphosphate; 2'-Deoxy-5-hydroxymethylcytidine-5'-diphosphate; 2'-Deoxy-5-hydroxymethylcytidine-5'-triphosphate; 3-Oxo-3-ureidopropanoate; (Z)-3-Ureidoacrylate peracid; (Z)-3-Peroxyaminoacrylate; Aminoacrylate; Ureidoacrylate; 3-Oxo-3-ureidoisobutyrate; (R)-5,6-Dihydrothymine; (R)-3-Ureidoisobutyrate; 3',5'-Cyclic UMP

[Modules complete in this genome]
* Pyrimidine ribonucleotide biosynthesis, UMP => UDP/UTP,CDP/CTP (M00052)
* Deoxyribonucleotide biosynthesis, ADP/GDP/CDP/UDP => dATP/dGTP/dCTP/dUTP (M00053)
* Pyrimidine deoxyribonucleotide biosynthesis, UDP => dTTP (M00938)

[Related pathways]
* Pentose phosphate pathway; Arginine biosynthesis; Alanine, aspartate and glutamate metabolism; Valine, leucine and isoleucine degradation; beta-Alanine metabolism
